Haecon_GEMv0.0 (haecon-GEM): Peptide metabolism
Organism: Haemonchus contortus
242 reactions.

1. Metabolism (Formation/Degradation) of AlaArgCys (MAR10981)
   2 H2O + Alanyl-Arginyl-Cysteine ⇌ alanine + arginine + cysteine  (cytosol)

2. Metabolism (Formation/Degradation) of AlaArgGly (MAR10982)
   2 H2O + Alanyl-Arginyl-Glycine ⇌ alanine + arginine + glycine  (cytosol)

3. Metabolism (Formation/Degradation) of AlaAsnLeu (MAR10983)
   2 H2O + Alanyl-Asparaginyl-Leucine ⇌ alanine + asparagine + leucine  (cytosol)

4. Metabolism (Formation/Degradation) of AlaGlyLys (MAR10984)
   2 H2O + Alanyl-Glycyl-Lysine ⇌ alanine + glycine + lysine  (cytosol)

5. Metabolism (Formation/Degradation) of AlaHisAla (MAR10985)
   2 H2O + Alanyl-Histidyl-Alanine ⇌ 2 alanine + histidine  (cytosol)

6. Metabolism (Formation/Degradation) of AlaLysThr (MAR10986)
   2 H2O + Alanyl-Lysine-Threonine ⇌ alanine + lysine + threonine  (cytosol)

7. Metabolism (Formation/Degradation) of ArgAlaPhe (MAR10988)
   2 H2O + Arginyl-Alanine-Phenylalanine ⇌ alanine + arginine + phenylalanine  (cytosol)

8. Metabolism (Formation/Degradation) of ArgAlaThr (MAR10989)
   2 H2O + Arginyl-Alanyl-Threonine ⇌ alanine + arginine + threonine  (cytosol)

9. Metabolism (Formation/Degradation) of AspAlaArg (MAR11016)
   2 H2O + Asparaginyl-Alanyl-Arginine ⇌ alanine + arginine + aspartate  (cytosol)

10. Metabolism (Formation/Degradation) of GluTrpAla (MAR11054)
   2 H2O + Glutamyl-Tryptophanyl-Alanine ⇌ alanine + glutamate + tryptophan  (cytosol)

11. Metabolism (Formation/Degradation) of HisGlnAla (MAR11065)
   2 H2O + Histidyl-Glutaminyl-Alanine ⇌ alanine + glutamine + histidine  (cytosol)

12. Metabolism (Formation/Degradation) of HisLysAla (MAR11070)
   2 H2O + Histidyl-Lysyl-Alanine ⇌ alanine + histidine + lysine  (cytosol)

13. Metabolism (Formation/Degradation) of LeuAlaArg (MAR11088)
   2 H2O + Leucyl-Alanyl-Arginine ⇌ alanine + arginine + leucine  (cytosol)

14. Metabolism (Formation/Degradation) of PheLysAla (MAR11123)
   2 H2O + Phenylalanyl-Lysyl-Alanine ⇌ alanine + lysine + phenylalanine  (cytosol)

15. Metabolism (Formation/Degradation) of SerArgAla (MAR11151)
   2 H2O + Seryl-Arginyl-Alanine ⇌ alanine + arginine + serine  (cytosol)

16. Metabolism (Formation/Degradation) of TrpAlaPro (MAR11169)
   2 H2O + Tryptophanyl-Alanyl-Proline ⇌ alanine + proline + tryptophan  (cytosol)

17. Metabolism (Formation/Degradation) of TrpArgAla (MAR11170)
   2 H2O + Tryptophanyl-Arginyl-Alanine ⇌ alanine + arginine + tryptophan  (cytosol)

18. Metabolism (Formation/Degradation) of TyrAla (MAR11198)
   H2O + Tyrosyl-Alanine ⇌ alanine + tyrosine  (cytosol)

19. Metabolism (Formation/Degradation) of TyrAlaPhe (MAR11199)
   2 H2O + Tyrosyl-Alaninyl-Phenylalanine ⇌ alanine + phenylalanine + tyrosine  (cytosol)

20. Metabolism (Formation/Degradation) of ArgLeuPhe (MAR10999)
   2 H2O + Arginyl-Leucyl-Phenylalanine ⇌ arginine + leucine + phenylalanine  (cytosol)

21. Metabolism (Formation/Degradation) of ArgAlaAla (MAR10987)
   arginine + D-alanyl-D-alanine ⇌ H2O + Arginyl-Alanyl-Alanine  (cytosol)

22. Metabolism (Formation/Degradation) of ArgArg (MAR10990)
   H2O + Arginyl-Arginine ⇌ 2 arginine  (cytosol)

23. Metabolism (Formation/Degradation) of ArgArgLys (MAR10991)
   2 H2O + Arginyl-Arginyl-Lysine ⇌ 2 arginine + lysine  (cytosol)

24. Metabolism (Formation/Degradation) of ArgArgMet (MAR10992)
   2 H2O + Arginyl-Arginyl-Metheonine ⇌ 2 arginine + methionine  (cytosol)

25. Metabolism (Formation/Degradation) of ArgCysGly (MAR10993)
   2 H2O + Arginyl-Cystinyl-Glycine ⇌ arginine + cysteine + glycine  (cytosol)

26. Metabolism (Formation/Degradation) of ArgCysSer (MAR10994)
   2 H2O + Arginyl-Cystinyl-Serine ⇌ arginine + cysteine + serine  (cytosol)

27. Metabolism (Formation/Degradation) of ArgGluGlu (MAR10995)
   2 H2O + Arginyl-Glutamyl-Glutamate ⇌ arginine + 2 glutamate  (cytosol)

28. Metabolism (Formation/Degradation) of ArgGluPro (MAR10996)
   2 H2O + Arginyl-Glutamyl-Proline ⇌ arginine + glutamate + proline  (cytosol)

29. Metabolism (Formation/Degradation) of ArgGlyGly (MAR10997)
   arginine + Glycyl-Glycine ⇌ H2O + Arginyl-Glycyl-Glycine  (cytosol)

30. Metabolism (Formation/Degradation) of ArgHisThr (MAR10998)
   2 H2O + Arginyl-Histidyl-Threonine ⇌ arginine + histidine + threonine  (cytosol)

31. Metabolism (Formation/Degradation) of ArgLysAsp (MAR11000)
   2 H2O + Arginyl-Lysyl-Aspartate ⇌ arginine + aspartate + lysine  (cytosol)

32. Metabolism (Formation/Degradation) of ArgPheArg (MAR11001)
   2 H2O + Arginyl-Phenylalanine-Arginine ⇌ 2 arginine + phenylalanine  (cytosol)

33. Metabolism (Formation/Degradation) of ArgProMet (MAR11002)
   2 H2O + Arginyl-Prolyl-Methionine ⇌ arginine + methionine + proline  (cytosol)

34. Metabolism (Formation/Degradation) of ArgProThr (MAR11003)
   2 H2O + Arginyl-Prolyl-Threonine ⇌ arginine + proline + threonine  (cytosol)

35. Metabolism (Formation/Degradation) of ArgSerSer (MAR11004)
   2 H2O + Arginyl-Seryl-Serine ⇌ arginine + 2 serine  (cytosol)

36. Metabolism (Formation/Degradation) of ArgTyrVal (MAR11005)
   2 H2O + Arginyl-Tyrosyl-Valine ⇌ arginine + tyrosine + valine  (cytosol)

37. Metabolism (Formation/Degradation) of ArgValCys (MAR11006)
   2 H2O + Arginyl-Valyl-Cysteine ⇌ arginine + cysteine + valine  (cytosol)

38. Metabolism (Formation/Degradation) of ArgValTrp (MAR11007)
   2 H2O + Arginyl-Valyl-Tryptophan ⇌ arginine + tryptophan + valine  (cytosol)

39. Metabolism (Formation/Degradation) of AsnAsnArg (MAR11008)
   2 H2O + Asparaginyl-Asparaginyl-Arginine ⇌ arginine + 2 asparagine  (cytosol)

40. Metabolism (Formation/Degradation) of GluArgLeu (MAR11045)
   2 H2O + Glutaminyl-Arginyl-Leucine ⇌ arginine + glutamate + leucine  (cytosol)

41. Metabolism (Formation/Degradation) of HisArgCys (MAR11061)
   2 H2O + Histidyl-Arginyl-Cysteine ⇌ arginine + cysteine + histidine  (cytosol)

42. Metabolism (Formation/Degradation) of HisArgSer (MAR11062)
   2 H2O + Histidyl-Arginyl-Serine ⇌ arginine + histidine + serine  (cytosol)

43. Metabolism (Formation/Degradation) of HisPheArg (MAR11077)
   2 H2O + Histidyl-Phenylalanyl-Arginine ⇌ arginine + histidine + phenylalanine  (cytosol)

44. Metabolism (Formation/Degradation) of IleArgIle (MAR11080)
   2 H2O + Isoleucyl-Arginyl-Isoleucine ⇌ arginine + 2 isoleucine  (cytosol)

45. Metabolism (Formation/Degradation) of IleGlyArg (MAR11084)
   2 H2O + Isolecyl-Glycyl-Arginine ⇌ arginine + glycine + isoleucine  (cytosol)

46. Metabolism (Formation/Degradation) of IleSerArg (MAR11086)
   2 H2O + Isolecyl-Seryl-Arginine ⇌ arginine + isoleucine + serine  (cytosol)

47. Metabolism (Formation/Degradation) of LeuProArg (MAR11093)
   2 H2O + Leucyl-Prolyl-Arginine ⇌ arginine + leucine + proline  (cytosol)

48. Metabolism (Formation/Degradation) of LeuTrpArg (MAR11096)
   2 H2O + Leucyl-Tryptophanyl-Arginine ⇌ arginine + leucine + tryptophan  (cytosol)

49. Metabolism (Formation/Degradation) of LysArgLeu (MAR11099)
   H+ + 2 H2O + Lysyl-Arginyl-Leucine ⇌ arginine + leucine + lysine  (cytosol)

50. Metabolism (Formation/Degradation) of LysTrpArg (MAR11105)
   2 H2O + Lysyl-Tryptophanyl-Arginine ⇌ arginine + lysine + tryptophan  (cytosol)

51. Metabolism (Formation/Degradation) of MetArgLeu (MAR11109)
   2 H2O + Methionyl-Arginyl-Leucine ⇌ arginine + leucine + methionine  (cytosol)

52. Metabolism (Formation/Degradation) of MetGlyArg (MAR11112)
   2 H2O + Methionyl-Glycyl-Arginine ⇌ arginine + glycine + methionine  (cytosol)

53. Metabolism (Formation/Degradation) of MetPheArg (MAR11115)
   2 H2O + Methionyl-Phenylalanyl-Arginine ⇌ arginine + methionine + phenylalanine  (cytosol)

54. Metabolism (Formation/Degradation) of PheProArg (MAR11128)
   2 H2O + Phenylalanyl-Prolyl-Arginine ⇌ arginine + phenylalanine + proline  (cytosol)

55. Metabolism (Formation/Degradation) of ProArgAsp (MAR11135)
   2 H2O + Prolyl-Arginyl-Aspartate ⇌ arginine + aspartate + proline  (cytosol)

56. Metabolism (Formation/Degradation) of ProArgCys (MAR11136)
   2 H2O + Prolyl-Arginyl-Cysteine ⇌ arginine + cysteine + proline  (cytosol)

57. Metabolism (Formation/Degradation) of ProLeuArg (MAR11143)
   2 H2O + Prolyl-Leucyl-Arginine ⇌ arginine + leucine + proline  (cytosol)

58. Metabolism (Formation/Degradation) of ProProArg (MAR11146)
   2 H2O + Prolyl-Prolyl-Arginine ⇌ arginine + 2 proline  (cytosol)

59. Metabolism (Formation/Degradation) of SerArgTrp (MAR11152)
   2 H2O + Seryl-Arginyl-Tryptophan ⇌ arginine + serine + tryptophan  (cytosol)

60. Metabolism (Formation/Degradation) of SerCysArg (MAR11153)
   2 H2O + Seryl-Cysteinyl-Arginine ⇌ arginine + cysteine + serine  (cytosol)

61. Metabolism (Formation/Degradation) of ThrArgTyr (MAR11158)
   2 H2O + Threonyl-Arginyl-Tyrosine ⇌ arginine + threonine + tyrosine  (cytosol)

62. Metabolism (Formation/Degradation) of ThrIleArg (MAR11163)
   2 H2O + Threonyl-Isoleucyl-Arginine ⇌ arginine + isoleucine + threonine  (cytosol)

63. Metabolism (Formation/Degradation) of ThrMetArg (MAR11164)
   2 H2O + Threonyl-Methionyl-Arginine ⇌ arginine + methionine + threonine  (cytosol)

64. Metabolism (Formation/Degradation) of ThrPheArg (MAR11165)
   2 H2O + Threonyl-Phenylalanyl-Arginine ⇌ arginine + phenylalanine + threonine  (cytosol)

65. Metabolism (Formation/Degradation) of ThrSerArg (MAR11166)
   2 H2O + Threonyl-Seryl-Arginine ⇌ arginine + serine + threonine  (cytosol)

66. Metabolism (Formation/Degradation) of ThrThrArg (MAR11167)
   2 H2O + Threonyl-Threonyl-Arginine ⇌ arginine + 2 threonine  (cytosol)

67. Metabolism (Formation/Degradation) of TrpMetArg (MAR11185)
   2 H2O + Tryptophanyl-Methionyl-Arginine ⇌ arginine + methionine + tryptophan  (cytosol)

68. Metabolism (Formation/Degradation) of TyrArgGlu (MAR11200)
   2 H2O + Tyrosyl-Arginyl-Glutamate ⇌ arginine + glutamate + tyrosine  (cytosol)

69. Metabolism (Formation/Degradation) of TyrArgSer (MAR11201)
   2 H2O + Tyrosyl-Arginyl-Serine ⇌ arginine + serine + tyrosine  (cytosol)

70. Metabolism (Formation/Degradation) of TyrAspArg (MAR11202)
   2 H2O + Tyrosyl-Aspartyl-Arginine ⇌ arginine + aspartate + tyrosine  (cytosol)

71. Metabolism (Formation/Degradation) of TyrLeuArg (MAR11206)
   2 H2O + Tyrosyl-Leucyl-Arginine ⇌ arginine + leucine + tyrosine  (cytosol)

72. Metabolism (Formation/Degradation) of ValArgGly (MAR11212)
   2 H2O + Valyl-Arginyl-Glycine ⇌ arginine + glycine + valine  (cytosol)

73. Metabolism (Formation/Degradation) of ValPheArg (MAR11216)
   2 H2O + Valyl-Phenylalanyl-Arginine ⇌ arginine + phenylalanine + valine  (cytosol)

74. Metabolism (Formation/Degradation) of ValSerArg (MAR11218)
   2 H2O + Valyl-Seryl-Arginine ⇌ arginine + serine + valine  (cytosol)

75. Metabolism (Formation/Degradation) of CysSerMet (MAR11035)
   2 H2O + Cystyl-Seryl-Methionine ⇌ cysteine + methionine + serine  (cytosol)

76. Metabolism (Formation/Degradation) of AsnCysCys (MAR11009)
   2 H2O + Asparaginyl-Cysteinyl-Cysteine ⇌ asparagine + 2 cysteine  (cytosol)

77. Metabolism (Formation/Degradation) of AsnMetPro (MAR11010)
   2 H2O + Asparaginyl-Methionyl-Proline ⇌ asparagine + methionine + proline  (cytosol)

78. Metabolism (Formation/Degradation) of AsnPheAsp (MAR11011)
   2 H2O + Asparaginyl-Phenylalanyl-Aspartate ⇌ asparagine + aspartate + phenylalanine  (cytosol)

79. Metabolism (Formation/Degradation) of AsnPheCys (MAR11012)
   2 H2O + Asparaginyl-Phenylalanyl-Cysteine ⇌ asparagine + cysteine + phenylalanine  (cytosol)

80. Metabolism (Formation/Degradation) of AsnTyrGly (MAR11013)
   2 H2O + Asparaginyl-Tyrosyl-Glycine ⇌ asparagine + glycine + tyrosine  (cytosol)

81. Metabolism (Formation/Degradation) of AsnTyrPhe (MAR11014)
   2 H2O + Asparaginyl-Tyrosyl-Phenylalanine ⇌ asparagine + phenylalanine + tyrosine  (cytosol)

82. Metabolism (Formation/Degradation) of AsnTyrThr (MAR11015)
   2 H2O + Asparaginyl-Tyrosyl-Threonine ⇌ asparagine + threonine + tyrosine  (cytosol)

83. Metabolism (Formation/Degradation) of AspAsnGlu (MAR11017)
   2 H2O + Aspartyl-Asparaginyl-Glutamate ⇌ asparagine + aspartate + glutamate  (cytosol)

84. Metabolism (Formation/Degradation) of AspValAsn (MAR11027)
   2 H2O + Aspartyl-Valyl-Asparagine ⇌ asparagine + aspartate + valine  (cytosol)

85. Metabolism (Formation/Degradation) of CysAsnMet (MAR11028)
   2 H2O + Cystyl-Asparaginyl-Methionine ⇌ asparagine + cysteine + methionine  (cytosol)

86. Metabolism (Formation/Degradation) of CysTyrAsn (MAR11036)
   2 H2O + Cystyl-Tyrosyl-Asparagine ⇌ asparagine + cysteine + tyrosine  (cytosol)

87. Metabolism (Formation/Degradation) of GlnAsnGln (MAR11037)
   2 H2O + Glutaminyl-Asparaginyl-Glutamine ⇌ asparagine + 2 glutamine  (cytosol)

88. Metabolism (Formation/Degradation) of GluAsnLeu (MAR11046)
   2 H2O + Glutaminyl-Asparaginyl-Leucine ⇌ asparagine + glutamate + leucine  (cytosol)

89. Metabolism (Formation/Degradation) of GlyHisAsn (MAR11055)
   2 H2O + Glycyl-Histidyl-Asparagine ⇌ asparagine + glycine + histidine  (cytosol)

90. Metabolism (Formation/Degradation) of IleAsnHis (MAR11081)
   2 H2O + Isoleucyl-Asparaginyl-Histidine ⇌ asparagine + histidine + isoleucine  (cytosol)

91. Metabolism (Formation/Degradation) of LeuAsnAsp (MAR11089)
   2 H2O + Leucyl-Asparaginyl-Aspartate ⇌ asparagine + aspartate + leucine  (cytosol)

92. Metabolism (Formation/Degradation) of MetAsnTyr (MAR11110)
   2 H2O + Methionyl-Asparaginyl-Tyrosine ⇌ asparagine + methionine + tyrosine  (cytosol)

93. Metabolism (Formation/Degradation) of PheAsnMet (MAR11117)
   2 H2O + Phenylalanyl-Asparaginyl-Methionine ⇌ asparagine + methionine + phenylalanine  (cytosol)

94. Metabolism (Formation/Degradation) of PhePheAsn (MAR11126)
   2 H2O + Phenylalanyl-Phenylalaninyl-Asparagine ⇌ asparagine + 2 phenylalanine  (cytosol)

95. Metabolism (Formation/Degradation) of ProAsnCys (MAR11137)
   2 H2O + Prolyl-Asparaginyl-Cysteine ⇌ asparagine + cysteine + proline  (cytosol)

96. Metabolism (Formation/Degradation) of ThrAsnTyr (MAR11159)
   2 H2O + Threonyl-Asparaginyl-Tyrosine ⇌ asparagine + threonine + tyrosine  (cytosol)

97. Metabolism (Formation/Degradation) of ValHisAsn (MAR11213)
   2 H2O + Valyl-Histidyl-Asparagine ⇌ asparagine + histidine + valine  (cytosol)

98. Metabolism (Formation/Degradation) of AspHisCys (MAR11021)
   2 H2O + Aspartyl-Histidyl-Cysteine ⇌ aspartate + cysteine + histidine  (cytosol)

99. Metabolism (Formation/Degradation) of AspGlu (MAR11018)
   H2O + Aspartyl-Glutamate ⇌ aspartate + glutamate  (cytosol)

100. Metabolism (Formation/Degradation) of AspGluPro (MAR11019)
   2 H2O + Aspartyl-Glutamyl-Proline ⇌ aspartate + glutamate + proline  (cytosol)

101. Metabolism (Formation/Degradation) of AspGluTrp (MAR11020)
   2 H2O + Aspartyl-Glutamyl-Tryptophan ⇌ aspartate + glutamate + tryptophan  (cytosol)

102. Metabolism (Formation/Degradation) of AspHisPro (MAR11022)
   2 H2O + Aspartyl-Histidyl-Proline ⇌ aspartate + histidine + proline  (cytosol)

103. Metabolism (Formation/Degradation) of AspLysGlu (MAR11023)
   2 H2O + Aspartyl-Lysyl-Glutamate ⇌ aspartate + glutamate + lysine  (cytosol)

104. Metabolism (Formation/Degradation) of AspLysHis (MAR11024)
   2 H2O + Aspartyl-Lysyl-Histidine ⇌ aspartate + histidine + lysine  (cytosol)

105. Metabolism (Formation/Degradation) of AspMetAsp (MAR11025)
   2 H2O + Aspartyl-Methionyl-Aspartate ⇌ 2 aspartate + methionine  (cytosol)

106. Metabolism (Formation/Degradation) of AspProLys (MAR11026)
   2 H2O + Aspartyl-Prolyl-Lysine ⇌ aspartate + lysine + proline  (cytosol)

107. Metabolism (Formation/Degradation) of CysAspPhe (MAR11029)
   2 H2O + Cystyl-Aspartyl-Phenylalanine ⇌ aspartate + cysteine + phenylalanine  (cytosol)

108. Metabolism (Formation/Degradation) of HisAsp (MAR11063)
   H2O + Histidyl-Aspartate ⇌ aspartate + histidine  (cytosol)

109. Metabolism (Formation/Degradation) of IleAsp (MAR11082)
   H2O + Isolecyl-Aspartate ⇌ aspartate + isoleucine  (cytosol)

110. Metabolism (Formation/Degradation) of LeuAspLys (MAR11090)
   2 H2O + Leucyl-Aspartyl-Lysine ⇌ aspartate + leucine + lysine  (cytosol)

111. Metabolism (Formation/Degradation) of PheAsp (MAR11118)
   H2O + Phenylalanyl-Aspartate ⇌ aspartate + phenylalanine  (cytosol)

112. Metabolism (Formation/Degradation) of PheLeuAsp (MAR11121)
   2 H2O + Phenylalanyl-Leucyl-Aspartate ⇌ aspartate + leucine + phenylalanine  (cytosol)

113. Metabolism (Formation/Degradation) of TrpAspAsp (MAR11171)
   2 H2O + Tryptophanyl-Aspartyl-Aspartate ⇌ 2 aspartate + tryptophan  (cytosol)

114. Metabolism (Formation/Degradation) of TrpValAsp (MAR11197)
   2 H2O + Tryptophanyl-Valyl-Aspartate ⇌ aspartate + tryptophan + valine  (cytosol)

115. Metabolism (Formation/Degradation) of TrpGlyAsp (MAR11222)
   2 H2O + Tryptophanyl-Glycyl-Aspartate ⇌ aspartate + glycine + tryptophan  (cytosol)

116. Metabolism (Formation/Degradation) of GlyHisLys (MAR11056)
   2 H2O + Glycyl-Histidyl-Lysine ⇌ glycine + histidine + lysine  (cytosol)

117. Metabolism (Formation/Degradation) of GlyLysCys (MAR11057)
   2 H2O + Glycyl-Lysyl-Cysteine ⇌ cysteine + glycine + lysine  (cytosol)

118. Metabolism (Formation/Degradation) of CysCys (MAR11030)
   H2O + Cystyl-Cysteine ⇌ 2 cysteine  (cytosol)

119. Metabolism (Formation/Degradation) of CysGlnMet (MAR11031)
   2 H2O + Cystyl-Glutaminyl-Methionine ⇌ cysteine + glutamine + methionine  (cytosol)

120. Metabolism (Formation/Degradation) of CysGluHis (MAR11032)
   2 H2O + Cystyl-Glutamyl-Histidine ⇌ cysteine + glutamate + histidine  (cytosol)

121. Metabolism (Formation/Degradation) of CysGluTrp (MAR11033)
   2 H2O + Cystyl-Glutamyl-Tryptophan ⇌ cysteine + glutamate + tryptophan  (cytosol)

122. Metabolism (Formation/Degradation) of CysLeuThr (MAR11034)
   2 H2O + Cystyl-Leucyl-Threonine ⇌ cysteine + leucine + threonine  (cytosol)

123. Metabolism (Formation/Degradation) of HisCysCys (MAR11064)
   2 H2O + Histidyl-Cystyl-Cysteine ⇌ 2 cysteine + histidine  (cytosol)

124. Metabolism (Formation/Degradation) of LysCysHis (MAR11100)
   2 H2O + Lysyl-Cysteinyl-Histidine ⇌ cysteine + histidine + lysine  (cytosol)

125. Metabolism (Formation/Degradation) of ProCys (MAR11138)
   H2O + Prolyl-Cysteine ⇌ cysteine + proline  (cytosol)

126. Metabolism (Formation/Degradation) of TyrCysGly (MAR11203)
   2 H2O + Tyrosyl-Cysteinyl-Glycine ⇌ cysteine + glycine + tyrosine  (cytosol)

127. Metabolism (Formation/Degradation) of TyrCysThr (MAR11204)
   2 H2O + Tyrosyl-Cysteinyl-Threonine ⇌ cysteine + threonine + tyrosine  (cytosol)

128. Metabolism (Formation/Degradation) of GluThr (MAR11052)
   H2O + Glutamyl-Threonine ⇌ glutamate + threonine  (cytosol)

129. Metabolism (Formation/Degradation) of GlnProGlu (MAR11042)
   2 H2O + Glutaminyl-Prolyl-Glutamate ⇌ glutamate + glutamine + proline  (cytosol)

130. Metabolism (Formation/Degradation) of GlnTrpGlu (MAR11043)
   2 H2O + Glutaminyl-Tryptophanyl-Glutamate ⇌ glutamate + glutamine + tryptophan  (cytosol)

131. Metabolism (Formation/Degradation) of GluGlu (MAR11047)
   H2O + Glutamyl-Glutamate ⇌ 2 glutamate  (cytosol)

132. Metabolism (Formation/Degradation) of GluIleLys (MAR11048)
   2 H2O + Glutamyl-Isoleucyl-Lysine ⇌ glutamate + isoleucine + lysine  (cytosol)

133. Metabolism (Formation/Degradation) of GluLeu (MAR11049)
   H2O + Glutamyl-Leucine ⇌ glutamate + leucine  (cytosol)

134. Metabolism (Formation/Degradation) of GluMet (MAR11050)
   H2O + Glutamyl-Methionine ⇌ glutamate + methionine  (cytosol)

135. Metabolism (Formation/Degradation) of GluMetHis (MAR11051)
   2 H2O + Glutamyl-Methioninyl-Histidine ⇌ glutamate + histidine + methionine  (cytosol)

136. Metabolism (Formation/Degradation) of GluThrLys (MAR11053)
   2 H2O + Glutamyl-Threonyl-Lysine ⇌ glutamate + lysine + threonine  (cytosol)

137. Metabolism (Formation/Degradation) of HisGlu (MAR11066)
   H2O + Histidyl-Glutamate ⇌ glutamate + histidine  (cytosol)

138. Metabolism (Formation/Degradation) of HisGluGln (MAR11067)
   2 H2O + Histidyl-Glutamyl-Glutamine ⇌ glutamate + glutamine + histidine  (cytosol)

139. Metabolism (Formation/Degradation) of HisLysGlu (MAR11071)
   2 H2O + Histidyl-Lysyl-Glutamate ⇌ glutamate + histidine + lysine  (cytosol)

140. Metabolism (Formation/Degradation) of IleGlnGlu (MAR11083)
   2 H2O + Isolecyl-Glutaminyl-Glutamate ⇌ glutamate + glutamine + isoleucine  (cytosol)

141. Metabolism (Formation/Degradation) of LysGluGlu (MAR11102)
   2 H2O + Lysyl-Glutamyl-Glutamate ⇌ 2 glutamate + lysine  (cytosol)

142. Metabolism (Formation/Degradation) of ProGluLys (MAR11140)
   2 H2O + Prolyl-Glutamatsyl-Lysine ⇌ glutamate + lysine + proline  (cytosol)

143. Metabolism (Formation/Degradation) of SerGlyGlu (MAR11154)
   2 H2O + Seryl-Glycyl-Glutamate ⇌ glutamate + glycine + serine  (cytosol)

144. Metabolism (Formation/Degradation) of ThrGlnGlu (MAR11160)
   2 H2O + Threonyl-Glutaminyl-Glutamate ⇌ glutamate + glutamine + threonine  (cytosol)

145. Metabolism (Formation/Degradation) of TrpGluGly (MAR11173)
   2 H2O + Tryptophanyl-Glutamyl-Glycine ⇌ glutamate + glycine + tryptophan  (cytosol)

146. Metabolism (Formation/Degradation) of TrpGluLeu (MAR11174)
   2 H2O + Tryptophanyl-Glutamyl-Leucine ⇌ glutamate + leucine + tryptophan  (cytosol)

147. Metabolism (Formation/Degradation) of TrpGluPro (MAR11175)
   2 H2O + Tryptophanyl-Glutamyl-Proline ⇌ glutamate + proline + tryptophan  (cytosol)

148. Metabolism (Formation/Degradation) of TrpGluTyr (MAR11176)
   2 H2O + Tryptophanyl-Glutamyl-Tyrosine ⇌ glutamate + tryptophan + tyrosine  (cytosol)

149. Metabolism (Formation/Degradation) of TrpThrGlu (MAR11192)
   2 H2O + Tryptophanyl-Threonyl-Glutamate ⇌ glutamate + threonine + tryptophan  (cytosol)

150. Metabolism (Formation/Degradation) of TyrGlu (MAR11205)
   H2O + Tyrosyl-Glutamate ⇌ glutamate + tyrosine  (cytosol)

151. Metabolism (Formation/Degradation) of GlnTyrLeu (MAR11044)
   2 H2O + Glutaminyl-Tyrosyl-Leucine ⇌ glutamine + leucine + tyrosine  (cytosol)

152. Metabolism (Formation/Degradation) of GlnHisHis (MAR11038)
   2 H2O + Glutaminyl-Histidyl-Histidine ⇌ glutamine + 2 histidine  (cytosol)

153. Metabolism (Formation/Degradation) of GlnHisLys (MAR11039)
   2 H2O + Glutaminyl-Histidyl-Lysine ⇌ glutamine + histidine + lysine  (cytosol)

154. Metabolism (Formation/Degradation) of GlnLysLys (MAR11040)
   2 H2O + Glutaminyl-Lysyl-Lysine ⇌ glutamine + 2 lysine  (cytosol)

155. Metabolism (Formation/Degradation) of GlnLysTrp (MAR11041)
   2 H2O + Glutaminyl-Lysyl-Tryptophan ⇌ glutamine + lysine + tryptophan  (cytosol)

156. Metabolism (Formation/Degradation) of HisMetGln (MAR11076)
   2 H2O + Histidyl-Methionyl-Glutamine ⇌ glutamine + histidine + methionine  (cytosol)

157. Metabolism (Formation/Degradation) of LysGlnPhe (MAR11101)
   2 H2O + Lysyl-Glutaminyl-Phenylalanine ⇌ glutamine + lysine + phenylalanine  (cytosol)

158. Metabolism (Formation/Degradation) of MetGlnTyr (MAR11111)
   2 H2O + Methionyl-Glutaminyl-Tyrosine ⇌ glutamine + methionine + tyrosine  (cytosol)

159. Metabolism (Formation/Degradation) of PheGlnPhe (MAR11119)
   2 H2O + Phenylalanyl-Glutaminyl-Phenylalanine ⇌ glutamine + 2 phenylalanine  (cytosol)

160. Metabolism (Formation/Degradation) of PheTyrGln (MAR11133)
   2 H2O + Phenylalanyl-Tyrosinyl-Glutamine ⇌ glutamine + phenylalanine + tyrosine  (cytosol)

161. Metabolism (Formation/Degradation) of ProGlnPro (MAR11139)
   2 H2O + Prolyl-Glutaminyl-Proline ⇌ glutamine + 2 proline  (cytosol)

162. Metabolism (Formation/Degradation) of ProValGln (MAR11150)
   2 H2O + Prolyl-Valyl-Glutamine ⇌ glutamine + proline + valine  (cytosol)

163. Metabolism (Formation/Degradation) of ThrGlnTyr (MAR11161)
   2 H2O + Threonyl-Glutaminyl-Tyrosine ⇌ glutamine + threonine + tyrosine  (cytosol)

164. Metabolism (Formation/Degradation) of TrpGlnGln (MAR11172)
   2 H2O + Tryptophanyl-Glutaminyl-Glutamine ⇌ 2 glutamine + tryptophan  (cytosol)

165. Metabolism (Formation/Degradation) of TrpTyrGln (MAR11195)
   2 H2O + Tryptophanyl-Tyrosyl-Glutamine ⇌ glutamine + tryptophan + tyrosine  (cytosol)

166. Metabolism (Formation/Degradation) of HisTrpHis (MAR11079)
   2 H2O + Histidyl-Tryptophanyl-Histidine ⇌ 2 histidine + tryptophan  (cytosol)

167. Metabolism (Formation/Degradation) of GlyValHis (MAR11060)
   2 H2O + Glycyl-Valyl-Histidine ⇌ glycine + histidine + valine  (cytosol)

168. Metabolism (Formation/Degradation) of GlyLysPhe (MAR11058)
   2 H2O + Glycyl-Lysyl-Phenylalanine ⇌ glycine + lysine + phenylalanine  (cytosol)

169. Metabolism (Formation/Degradation) of GlyTyrLys (MAR11059)
   2 H2O + Glycyl-Tyrosyl-Lysine ⇌ glycine + lysine + tyrosine  (cytosol)

170. Metabolism (Formation/Degradation) of HisGlyLys (MAR11068)
   2 H2O + Histidyl-Lysyl-Lysine ⇌ glycine + histidine + lysine  (cytosol)

171. Metabolism (Formation/Degradation) of TrpGlyVal (MAR11179)
   2 H2O + Tryptophanyl-Glycyl-Valine ⇌ glycine + tryptophan + valine  (cytosol)

172. Metabolism (Formation/Degradation) of IleTrpTyr (MAR11087)
   2 H2O + Isolecyl-Tryptophanyl-Tyrosine ⇌ isoleucine + tryptophan + tyrosine  (cytosol)

173. Metabolism (Formation/Degradation) of HisLysIle (MAR11072)
   2 H2O + Histidyl-Lysyl-Isoleucine ⇌ histidine + isoleucine + lysine  (cytosol)

174. Metabolism (Formation/Degradation) of HisHisLys (MAR11069)
   2 H2O + Histidyl-Histidyl-Lysine ⇌ 2 histidine + lysine  (cytosol)

175. Metabolism (Formation/Degradation) of HisLysThr (MAR11073)
   2 H2O + Histidyl-Lysyl-Threonine ⇌ histidine + lysine + threonine  (cytosol)

176. Metabolism (Formation/Degradation) of HisLysVal (MAR11074)
   2 H2O + Histidyl-Lysyl-Valine ⇌ histidine + lysine + valine  (cytosol)

177. Metabolism (Formation/Degradation) of HisMet (MAR11075)
   H2O + Histidyl-Methionine ⇌ histidine + methionine  (cytosol)

178. Metabolism (Formation/Degradation) of HisProLys (MAR11078)
   2 H2O + Histidyl-Prolyl-Lysine ⇌ histidine + lysine + proline  (cytosol)

179. Metabolism (Formation/Degradation) of MetHisLys (MAR11113)
   2 H2O + Methionyl-Histidyl-Lysine ⇌ histidine + lysine + methionine  (cytosol)

180. Metabolism (Formation/Degradation) of PheLeuHis (MAR11122)
   2 H2O + Phenylalanyl-Leucyl-Histidine ⇌ histidine + leucine + phenylalanine  (cytosol)

181. Metabolism (Formation/Degradation) of ProHis (MAR11141)
   H2O + Prolyl-Histidine ⇌ histidine + proline  (cytosol)

182. Metabolism (Formation/Degradation) of ProHisTyr (MAR11142)
   2 H2O + Prolyl-Histidyl-Tyrosine ⇌ H+ + histidine + proline + tyrosine  (cytosol)

183. Metabolism (Formation/Degradation) of SerLysHis (MAR11155)
   2 H2O + Seryl-Lysyl-Histidine ⇌ histidine + lysine + serine  (cytosol)

184. Metabolism (Formation/Degradation) of SerTrpHis (MAR11157)
   2 H2O + Seryl-Tryptophanyl-Histidine ⇌ histidine + serine + tryptophan  (cytosol)

185. Metabolism (Formation/Degradation) of ThrHisHis (MAR11162)
   2 H2O + Threonyl-Histidinyl-Histidine ⇌ 2 histidine + threonine  (cytosol)

186. Metabolism (Formation/Degradation) of TrpHisMet (MAR11180)
   2 H2O + Tryptophanyl-Histidyl-Methionine ⇌ histidine + methionine + tryptophan  (cytosol)

187. Metabolism (Formation/Degradation) of MetMetIle (MAR11114)
   2 H2O + Methionyl-Methionyl-Isoleucine ⇌ isoleucine + 2 methionine  (cytosol)

188. Metabolism (Formation/Degradation) of IleProLys (MAR11085)
   2 H2O + Isolecyl-Prolyl-Lysine ⇌ isoleucine + lysine + proline  (cytosol)

189. Metabolism (Formation/Degradation) of LysPheIle (MAR11104)
   2 H2O + Lysyl-Phenylalanyl-Isoleucine ⇌ isoleucine + lysine + phenylalanine  (cytosol)

190. Metabolism (Formation/Degradation) of LysTyrIle (MAR11106)
   2 H2O + Lysyl-Tyrosyl-Isoleucine ⇌ isoleucine + lysine + tyrosine  (cytosol)

191. Metabolism (Formation/Degradation) of TrpIleLys (MAR11181)
   2 H2O + Tryptophanyl-Isoleucyl-Lysine ⇌ isoleucine + lysine + tryptophan  (cytosol)

192. Metabolism (Formation/Degradation) of TrpIleTrp (MAR11182)
   2 H2O + Tryptophanyl-Isoleucyl-Tryptophan ⇌ isoleucine + 2 tryptophan  (cytosol)

193. Metabolism (Formation/Degradation) of TrpThrIle (MAR11193)
   2 H2O + Tryptophanyl-Threonyl-Isoleucine ⇌ isoleucine + threonine + tryptophan  (cytosol)

194. Metabolism (Formation/Degradation) of PhePheThr (MAR11127)
   2 H2O + Phenylalanyl-Phenylalaninyl-Threonine ⇌ 2 phenylalanine + threonine  (cytosol)

195. Metabolism (Formation/Degradation) of LysValPhe (MAR11107)
   2 H2O + Lysyl-Valyl-Phenylalanine ⇌ lysine + phenylalanine + valine  (cytosol)

196. Metabolism (Formation/Degradation) of LysLysLys (MAR11103)
   2 H2O + Lysyl-Lysyl-Lysine ⇌ 3 lysine  (cytosol)

197. Metabolism (Formation/Degradation) of LysValTrp (MAR11108)
   2 H2O + Lysyl-Valyl-Tryptophan ⇌ lysine + tryptophan + valine  (cytosol)

198. Metabolism (Formation/Degradation) of PheLysPro (MAR11124)
   2 H2O + Phenylalanyl-Lysyl-Proline ⇌ lysine + phenylalanine + proline  (cytosol)

199. Metabolism (Formation/Degradation) of PheThrLys (MAR11130)
   2 H2O + Phenylalanyl-Threonyl-Lysine ⇌ lysine + phenylalanine + threonine  (cytosol)

200. Metabolism (Formation/Degradation) of PheTyrLys (MAR11134)
   2 H2O + Phenylalanyl-Tyrosinyl-Lysine ⇌ lysine + phenylalanine + tyrosine  (cytosol)

201. Metabolism (Formation/Degradation) of ProLysPro (MAR11144)
   2 H2O + Prolyl-Lysyl-Proline ⇌ lysine + 2 proline  (cytosol)

202. Metabolism (Formation/Degradation) of ProTrpLys (MAR11148)
   2 H2O + Prolyl-Tryptophanyl-Lysine ⇌ lysine + proline + tryptophan  (cytosol)

203. Metabolism (Formation/Degradation) of SerPheLys (MAR11156)
   2 H2O + Seryl-Phenylalanyl-Lysine ⇌ lysine + phenylalanine + serine  (cytosol)

204. Metabolism (Formation/Degradation) of TrpLys (MAR11184)
   H2O + Tryptophanyl-Lysine ⇌ lysine + tryptophan  (cytosol)

205. Metabolism (Formation/Degradation) of ValLysTyr (MAR11215)
   2 H2O + Valyl-Lysyl-Tyrosine ⇌ lysine + tyrosine + valine  (cytosol)

206. Metabolism (Formation/Degradation) of LeuTyrTyr (MAR11097)
   2 H2O + Leucyl-Tyrosyl-Tyrosine ⇌ leucine + 2 tyrosine  (cytosol)

207. Metabolism (Formation/Degradation) of LeuLeuTrp (MAR11091)
   2 H2O + Leucyl-Leucyl-Tryptophan ⇌ 2 leucine + tryptophan  (cytosol)

208. Metabolism (Formation/Degradation) of LeuPro (MAR11092)
   H2O + Leucyl-Proline ⇌ leucine + proline  (cytosol)

209. Metabolism (Formation/Degradation) of LeuSerTrp (MAR11094)
   2 H2O + Leucyl-Seryl-Tryptophan ⇌ leucine + serine + tryptophan  (cytosol)

210. Metabolism (Formation/Degradation) of LeuTrp (MAR11095)
   H2O + Leucyl-Tryptophan ⇌ leucine + tryptophan  (cytosol)

211. Metabolism (Formation/Degradation) of LeuVal (MAR11098)
   H2O + Leucyl-Valine ⇌ leucine + valine  (cytosol)

212. Metabolism (Formation/Degradation) of PheLeu (MAR11120)
   H2O + Phenylalanyl-Leucine ⇌ leucine + phenylalanine  (cytosol)

213. Metabolism (Formation/Degradation) of PheTrpLeu (MAR11131)
   2 H2O + Phenylalanyl-Tryptophanyl-Leucine ⇌ leucine + phenylalanine + tryptophan  (cytosol)

214. Metabolism (Formation/Degradation) of TrpLeuVal (MAR11183)
   2 H2O + Tryptophanyl-Leucyl-Valine ⇌ leucine + tryptophan + valine  (cytosol)

215. Metabolism (Formation/Degradation) of TrpProLeu (MAR11189)
   2 H2O + Tryptophanyl-Prolyl-Leucine ⇌ leucine + proline + tryptophan  (cytosol)

216. Metabolism (Formation/Degradation) of ValLeuPhe (MAR11214)
   2 H2O + Valyl-Leucyl-Phenylalanine ⇌ leucine + phenylalanine + valine  (cytosol)

217. Metabolism (Formation/Degradation) of MetTrpPhe (MAR11116)
   2 H2O + Methionyl-Tryptophanyl-Phenylalanine ⇌ methionine + phenylalanine + tryptophan  (cytosol)

218. Metabolism (Formation/Degradation) of ThrTyrMet (MAR11168)
   2 H2O + Threonyl-Tyrosyl-Methionine ⇌ methionine + threonine + tyrosine  (cytosol)

219. Metabolism (Formation/Degradation) of TrpMetVal (MAR11186)
   2 H2O + Tryptophanyl-Methionyl-Valine ⇌ methionine + tryptophan + valine  (cytosol)

220. Metabolism (Formation/Degradation) of TyrValMet (MAR11211)
   2 H2O + Tyrosyl-Valyl-Methionine ⇌ methionine + tyrosine + valine  (cytosol)

221. Metabolism (Formation/Degradation) of PheTyr (MAR11132)
   H2O + Phenylalanyl-Tyrosine ⇌ phenylalanine + tyrosine  (cytosol)

222. Metabolism (Formation/Degradation) of PhePhe (MAR11125)
   H2O + Phenylalanyl-Phenylalanine ⇌ 2 phenylalanine  (cytosol)

223. Metabolism (Formation/Degradation) of PheSerTrp (MAR11129)
   2 H2O + Phenylalanyl-Seryl-Tryptophan ⇌ phenylalanine + serine + tryptophan  (cytosol)

224. Metabolism (Formation/Degradation) of ProPhe (MAR11145)
   H2O + Prolyl-Phenylalanine ⇌ phenylalanine + proline  (cytosol)

225. Metabolism (Formation/Degradation) of TrpPhe (MAR11187)
   H2O + Tryptophanyl-Phenylalanine ⇌ phenylalanine + tryptophan  (cytosol)

226. Metabolism (Formation/Degradation) of TyrPheTyr (MAR11207)
   2 H2O + Tyrosyl-Phenylalanyl-Tyrosine ⇌ phenylalanine + 2 tyrosine  (cytosol)

227. Metabolism (Formation/Degradation) of TyrTrpPhe (MAR11209)
   2 H2O + Tyrosyl-Tryptophanyl-Phenylalanine ⇌ phenylalanine + tryptophan + tyrosine  (cytosol)

228. Metabolism (Formation/Degradation) of ValTrpPhe (MAR11219)
   2 H2O + Valyl-Tryptophanyl-Phenylalanine ⇌ phenylalanine + tryptophan + valine  (cytosol)

229. Metabolism (Formation/Degradation) of ProTrpThr (MAR11149)
   2 H2O + Prolyl-Tryptophanyl-Threonine ⇌ proline + threonine + tryptophan  (cytosol)

230. Metabolism (Formation/Degradation) of ProProPro (MAR11147)
   2 H2O + Prolyl-Prolyl-Proline ⇌ 3 proline  (cytosol)

231. Metabolism (Formation/Degradation) of TrpProVal (MAR11190)
   2 H2O + Tryptophanyl-Prolyl-Valine ⇌ proline + tryptophan + valine  (cytosol)

232. Metabolism (Formation/Degradation) of ValProTrp (MAR11217)
   2 H2O + Valyl-Prolyl-Tryptophan ⇌ proline + tryptophan + valine  (cytosol)

233. Metabolism (Formation/Degradation) of TrpGlyLeu (MAR11177)
   tryptophan + Glycylleucine ⇌ H2O + Tryptophanyl-Glycyl-Leucine  (cytosol)

234. Metabolism (Formation/Degradation) of TrpGlyPhe (MAR11178)
   tryptophan + Glycyl-Phenylalanine ⇌ H2O + Tryptophanyl-Glycyl-Phenylalanine  (cytosol)

235. Metabolism (Formation/Degradation) of TrpProGly (MAR11188)
   tryptophan + L-Prolinylglycine ⇌ H+ + H2O + Tryptophanyl-Prolyl-Glycine  (cytosol)

236. Metabolism (Formation/Degradation) of TrpSerTyr (MAR11191)
   2 H2O + Tryptophanyl-Seryl-Tyrosine ⇌ serine + tryptophan + tyrosine  (cytosol)

237. Metabolism (Formation/Degradation) of TrpThrTyr (MAR11194)
   2 H2O + Tryptophanyl-Threonyl-Tyrosine ⇌ threonine + tryptophan + tyrosine  (cytosol)

238. Metabolism (Formation/Degradation) of TyrThr (MAR11208)
   H2O + Tyrosyl-Threonine ⇌ threonine + tyrosine  (cytosol)

239. Metabolism (Formation/Degradation) of TrpTyrTyr (MAR11196)
   2 H2O + Tryptophanyl-Tyrosyl-Tyrosine ⇌ tryptophan + 2 tyrosine  (cytosol)

240. Metabolism (Formation/Degradation) of ValTrpVal (MAR11220)
   2 H2O + Valyl-Tryptophanyl-Valine ⇌ tryptophan + 2 valine  (cytosol)

241. Metabolism (Formation/Degradation) of ValVal (MAR11221)
   H2O + Valyl-Valine ⇌ 2 valine  (cytosol)

242. Metabolism (Formation/Degradation) of TyrTyr (MAR11210)
   H2O + Tyrosyl-Tyrosine ⇌ 2 tyrosine  (cytosol)